Organism: Vigna angularis

Inferred computationally, by protein orthology, from the curated rice pathway; names of forms and residue numbers follow that pathway's proteins.

Steps in order:

1. aspartate kinase
Equation: L-Asp + ATP → L-aspartyl-4-phosphate + ADP
Location: cytosol
Catalyst: aspartate kinase, aspartate kinase activity (EC 2.7.2.4)
Where:
  L-Asp = L-aspartate(1-)
  L-aspartyl-4-phosphate = 4-phospho-L-aspartic acid
  aspartate kinase = any of LR48_Vigan10g172500, Homologues of bifunctional aspartokinase/homoserine dehydrogenase (LOC_OS08G25390.1)
  Homologues of bifunctional aspartokinase/homoserine dehydrogenase (LOC_OS08G25390.1) = any of LR48_Vigan102s007300, LR48_Vigan01g116000
Next: step 2
Leads on, in another pathway, to: aspartate-semialdehyde dehydrogenase plastidic

2. aspartate-semialdehyde dehydrogenase
Equation: L-aspartyl-4-phosphate + NADPH + H+ → L-aspartate-semialdehyde + NADP+ + Pi
Location: cytosol
Catalyst: aspartate-semialdehyde dehydrogenase, aspartate-semialdehyde dehydrogenase (NADP+) activity (EC 1.2.1.11)
Where:
  L-aspartate-semialdehyde = L-aspartic 4-semialdehyde
  aspartate-semialdehyde dehydrogenase = any of LOC108335101, LOC108323390
Next: step 3
Leads on, in another pathway, to: dihydrodipicolinate synthase

3. homoserine dehydrogenase
Equation: L-aspartate-semialdehyde + H+ + NAD(P)H → homoserine + NAD(P)+
Location: cytosol
Catalyst: homoserine dehydrogenase, homoserine dehydrogenase activity (EC 1.1.1.3)
Where:
  NAD(P)H = any of NADH, NADPH
  homoserine = L-homoserine
  NAD(P)+ = any of NAD+, NADP+
  homoserine dehydrogenase = any of LOC108320000, Homologues of bifunctional aspartokinase/homoserine dehydrogenase (LOC_OS08G25390.1)
Leads on, in another pathway, to: homoserine kinase

Members (6): LOC108320000, LOC108323390, LOC108335101, LR48_Vigan01g116000, LR48_Vigan102s007300, LR48_Vigan10g172500

Pathway: Homoserine biosynthesis
Plant Reactome R-VAN-1119295; GO: L-homoserine biosynthetic process (GO:0009090)

Parent pathway: Amino acid biosynthesis